# LOC105163550 targets

Organism: Sesamum indicum
Source: PlantRegMap
Method: promoter motif matches that lie in conserved elements or pass the FunTFBS conservation filter

Targets with a functional binding site (FunTFBS) (84):
LOC105159218, LOC105178865, LOC105173311, LOC105158385, LOC105163832, LOC105178867, LOC105163389, LOC105157352, LOC105169308, LOC105161024, LOC105176759, LOC105166424, LOC105159990, TRNAL-AAG, LOC105161590, LOC105179762, LOC105168376, LOC105170741, LOC105167588, LOC105159957, LOC105171682, LOC105161916, LOC105172269, LOC105164124, LOC105178669,
LOC105162137, LOC105166147, LOC105178787, LOC105157570, LOC105163047, LOC105161684, LOC105177377, LOC105161567, LOC105171014, LOC105167033, LOC105173545, LOC105159907, LOC105169146, LOC105169516, LOC105177845, LOC105165338, LOC105180204, LOC105179855, LOC105165580, LOC105179717, LOC105171542, LOC105163443, LOC105160157, LOC105177556, LOC105173000,
LOC105168126, LOC105156621, LOC105157279, LOC105179308, LOC105179977, LOC105168438, LOC105171509, LOC105155627, LOC105176500, LOC105166098, LOC105167375, LOC105175770, LOC105158179, LOC105171688, LOC105156806, LOC105156950, LOC105167793, LOC105166011, LOC105177853, LOC105178378, LOC105171707, LOC105167170, LOC105162814, LOC105177086, LOC105178226,
LOC105180135, LOC105178520, LOC105165399, LOC105164614, LOC105169137, LOC105155649, LOC105170663, LOC105157055, LOC105168429

Targets with a motif in a conserved element (274):
LOC105160011, LOC105174503, LOC105160618, LOC105174305, psbZ, tRNA-Gly, TRNAP-UGG, LOC105178455, LOC105166655, LOC105162076, LOC105155242, LOC105172174, LOC105180163, LOC105165261, LOC105170053, LOC105155775, LOC105155392, LOC105170317, LOC105157676, LOC105171201, LOC105168510, LOC105179336, LOC105176545, LOC105172167, LOC105161513,
LOC105160056, LOC105155536, psbK, LOC105161077, LOC105161004, LOC105160816, rpl22, LOC105157950, LOC105179727, LOC105159980, LOC105168850, LOC105178424, LOC105162715, LOC105166092, LOC105155584, tRNA-Gln, LOC105178746, LOC105165913, LOC105169891, LOC105178198, LOC105170363, TRNAE-UUC, LOC105168288, LOC105155317, LOC105166855,
LOC105173951, LOC105159511, LOC105159479, TRNAV-UAC, LOC105160575, LOC105174521, LOC105163419, LOC105162057, LOC105156780, LOC105156876, LOC105175187, LOC105179940, LOC105178759, LOC105158882, LOC105172266, LOC105161408, LOC105172906, LOC105159823, LOC105176056, LOC105171494, LOC105167009, TRNAF-GAA, TRNAP-CGG, LOC105178519, LOC105176542,
LOC105156781, LOC105156831, LOC105169061, LOC105176163, LOC105158258, LOC105176285, LOC105156059, LOC105171939, LOC105162294, LOC105158346, LOC105161014, LOC105174502, LOC105173707, LOC105166088, LOC105158596, LOC105173673, LOC105155963, LOC105164597, LOC105163775, LOC105178810, LOC105174414, LOC105173892, LOC105174485, LOC105161597, LOC105176409,
LOC105163210, tRNA-Thr, ycf4, LOC105175439, LOC105157906, LOC105167112, LOC105171410, LOC105170471, LOC105158356, LOC105173549, LOC105173103, TRNAP-AGG, LOC105167043, LOC105163082, LOC105171143, LOC105161484, TRNAV-CAC, LOC105162489, LOC105159222, LOC105159585, ndhK, LOC105160326, LOC105168278, LOC105157257, LOC105169086,
LOC105169099, LOC105170068, LOC105178471, LOC105176460, LOC105157291, LOC105157848, LOC105157845, LOC105179188, rpl32, LOC105166091, ndhB, LOC105161095, LOC105170688, LOC105166012, LOC105162245, LOC105170851, LOC105164693, LOC105157043, TRNAS-UGA, atpF, LOC105177723, LOC105173117, LOC105167450, LOC105177329, LOC105170384,
LOC105179976, LOC105165990, LOC105174651, LOC105166272, LOC105177766, LOC105178864, LOC105162288, LOC105177281, LOC105157670, LOC105167660, tRNA-Ser, LOC105166381, LOC105175345, LOC105162000, LOC105157331, LOC105168835, LOC105179682, LOC105159948, TRNAT-CGU, TRNAS-GCU, LOC105165979, LOC105160533, LOC105160893, LOC105173939, LOC105155881,
LOC105168720, LOC105175800, LOC105158510, LOC105155418, LOC105172859, LOC105171549, LOC105157705, LOC105175720, LOC105178657, LOC105159122, LOC105162523, LOC105166085, LOC105173916, LOC105163451, LOC105167591, LOC105168330, LOC105162510, LOC105160415, LOC105156133, LOC105175042, LOC105177082, LOC105156823, LOC105169280, LOC105173616, LOC105176749,
LOC105166513, LOC105167241, LOC105160000, LOC105176115, LOC105175141, LOC105158145, LOC105179999, LOC105158779, LOC105158011, LOC105165733, LOC105158092, LOC105160368, LOC105178010, LOC105173398, LOC105158723, LOC105175256, LOC105176463, LOC105177283, LOC105165467, LOC105158416, LOC105160342, LOC105156720, LOC105173204, LOC105168365, TRNAW-CCA,
LOC105179979, LOC105178488, rpl33, LOC105158820, LOC105174165, LOC105178160, LOC105167002, LOC105158337, LOC105163875, LOC105167605, LOC105179985, rps19, rps18, LOC105157459, LOC105159145, LOC105173990, LOC105176006, LOC105173211, LOC105161367, LOC105161204, LOC105159955, LOC105167461, LOC105160319, LOC105176992, LOC105160367,
LOC105157821, LOC105161647, LOC105167949, LOC105179501, LOC105172410, LOC105179831, LOC105170415, LOC105162122, ndhF, LOC105179991, LOC105162359, LOC105171518, LOC105172287, LOC105175641, LOC105171570, LOC105167160, LOC105172258, tRNA-Ile, LOC105176480, LOC105162144, LOC105167752, LOC105160791, LOC105167850, LOC105159232

Product: uncharacterized LOC105163550
